Pathway: Tyrosine metabolism - Labrenzia sp. THAF35
KEGG pathway labt00350
Organism: Labrenzia sp. THAF35 (Prokaryotes > Bacteria > Alphaproteobacteria > Labrenzia)
Projected from a reference pathway through KEGG orthologs, so not all of it need apply to this organism.
Class: Metabolism > Amino acid metabolism

Tyrosine degradation, tyrosine => homogentisate (module M00044, partly present)
(1) L-Tyrosine <=> 3-(4-Hydroxyphenyl)pyruvate. L-Tyrosine + 2-Oxoglutarate <=> 3-(4-Hydroxyphenyl)pyruvate + L-Glutamate (R00734, EC 2.6.1.1, 2.6.1.9). Catalysed by aspartate aminotransferase: FIU93_13590; histidinol-phosphate aminotransferase: hisC1 (FIU93_05430), hisC2 (FIU93_06555), hisC3 (FIU93_19560).
(2) 3-(4-Hydroxyphenyl)pyruvate => Homogentisate. 3-(4-Hydroxyphenyl)pyruvate + Oxygen <=> Homogentisate + CO2 (R02521, EC 1.13.11.27). Catalysed by 4-hydroxyphenylpyruvate dioxygenase: hpd1 (FIU93_05350).
(3) Homogentisate => 4-Maleylacetoacetate. Homogentisate + Oxygen <=> 4-Maleylacetoacetate (R02519, EC 1.13.11.5). Catalysed by homogentisate 1,2-dioxygenase: hmgA (FIU93_26365).
(4) 4-Maleylacetoacetate <=> 4-Fumarylacetoacetate (R03181, EC 5.2.1.2). Catalysed by maleylacetoacetate isomerase: nagL1 (FIU93_04950).
(5) 4-Fumarylacetoacetate => Acetoacetate + Fumarate. Acetoacetate + Fumarate <=> 4-Fumarylacetoacetate + H2O (R01364, EC 3.7.1.2). Catalysed by fumarylacetoacetate (FAA) hydrolase: FIU93_26360.

Homoprotocatechuate degradation, homoprotocatechuate => 2-oxohept-3-enedioate (module M00533, partly present)
(1) 3,4-Dihydroxyphenylacetate <=> 2-Hydroxy-5-carboxymethylmuconate semialdehyde. 3,4-Dihydroxyphenylacetate + Oxygen <=> 2-Hydroxy-5-carboxymethylmuconate semialdehyde (R03303, EC 1.13.11.15). Catalysed by 3,4-dihydroxyphenylacetate 2,3-dioxygenase: hpcB (FIU93_12320).
(2) 2-Hydroxy-5-carboxymethylmuconate semialdehyde <=> 5-Carboxymethyl-2-hydroxymuconate. 2-Hydroxy-5-carboxymethylmuconate semialdehyde + NAD+ + H2O <=> 5-Carboxymethyl-2-hydroxymuconate + NADH + H+ (R04418, EC 1.2.1.60). Catalysed by 5-carboxymethyl-2-hydroxymuconic-semialdehyde dehydrogenase: amnC (FIU93_12325).
(3) 5-Carboxymethyl-2-hydroxymuconate <=> 5-Carboxy-2-oxohept-3-enedioate (R04379, EC 5.3.3.10). Catalysed by 5-carboxymethyl-2-hydroxymuconate isomerase: hpcD1 (FIU93_09670), hpcD2 (FIU93_12330).
(4) 5-Carboxy-2-oxohept-3-enedioate => 2-Hydroxyhepta-2,4-dienedioate. Reaction R04380. No gene is listed for this step.
(5) 2-Hydroxyhepta-2,4-dienedioate <=> 2-Oxohept-3-enedioate. Reaction R04134. No gene is listed for this step.

Catecholamine biosynthesis, tyrosine => dopamine => noradrenaline => adrenaline (module M00042, partly present)
(1) L-Tyrosine => 3,4-Dihydroxy-L-phenylalanine. L-Tyrosine + Oxygen <=> 3,4-Dihydroxy-L-phenylalanine + H2O (R00731, EC 1.14.18.1). Catalysed by tyrosinase: melC2 (FIU93_19085).
(2) 3,4-Dihydroxy-L-phenylalanine => Dopamine. 3,4-Dihydroxy-L-phenylalanine <=> Dopamine + CO2 (R02080, EC 4.1.1.28). Catalysed by aromatic-L-amino-acid/L-tryptophan decarboxylase: ddc1 (FIU93_03720), ddc2 (FIU93_12310).
(3) Dopamine => L-Noradrenaline. Reaction R02535. No gene is listed for this step.
(4) L-Noradrenaline => L-Adrenaline. Reaction R02533. No gene is listed for this step.

Further reactions
* 5,6-Dihydroxyindole => Indole-5,6-quinone. 2 5,6-Dihydroxyindole + Oxygen <=> 2 Indole-5,6-quinone + 2 H2O (R04884, EC 1.14.18.1). Catalysed by tyrosinase: melC2.
* L-Tyrosine => Tyramine. L-Tyrosine <=> Tyramine + CO2 (R00736, EC 4.1.1.28). Catalysed by aromatic-L-amino-acid/L-tryptophan decarboxylase: ddc1, ddc2.
* 3-Fumarylpyruvate => Pyruvate + Fumarate. 3-Fumarylpyruvate + H2O <=> Fumarate + Pyruvate (R01085, EC 3.7.1.20). Catalysed by fumarylpyruvate hydrolase: nagK1 (FIU93_12965).
* 4-Hydroxyphenylacetate => 3,4-Dihydroxyphenylacetate. 4-Hydroxyphenylacetate + Oxygen + NADH + H+ <=> 3,4-Dihydroxyphenylacetate + NAD+ + H2O (R02698, EC 1.14.14.9). Catalysed by 4-hydroxyphenylacetate 3-monooxygenase: nphA1 (FIU93_23110).
* L-Tyrosine => Dopaquinone. 3,4-Dihydroxy-L-phenylalanine + L-Tyrosine + Oxygen <=> Dopaquinone + 3,4-Dihydroxy-L-phenylalanine + H2O (R02078, EC 1.14.18.1). Catalysed by tyrosinase: melC2.
* 2-Hydroxyhepta-2,4-dienedioate => 2,4-Dihydroxyhept-2-enedioate. 2-Hydroxyhepta-2,4-dienedioate + H2O <=> 2,4-Dihydroxyhept-2-enedioate (R06897, EC 4.2.1.-). Catalysed by 2-oxo-hept-3-ene-1,7-dioate hydratase: xylJ (FIU93_09650), tesE (FIU93_12300).
* 2,4-Dihydroxyhept-2-enedioate => Succinate semialdehyde. Succinate semialdehyde + Pyruvate <=> 2,4-Dihydroxyhept-2-enedioate (R01647, EC 4.1.2.52). Catalysed by 4-hydroxy-2-oxoheptanedioate aldolase: hpcH1 (FIU93_09655), hpcH2 (FIU93_12295), rhmA (FIU93_16800).
* Succinate semialdehyde => Succinate. Succinate semialdehyde + NAD+ + H2O <=> Succinate + NADH + H+ (R00713, EC 1.2.1.16). Catalysed by succinate-semialdehyde dehydrogenase / glutarate-semialdehyde dehydrogenase: davD1 (FIU93_09640), davD2 (FIU93_22260), gabD2 (FIU93_27590), araE (FIU93_30955).
* Succinate semialdehyde => Succinate. Succinate semialdehyde + NADP+ + H2O <=> Succinate + NADPH + H+ (R00714, EC 1.2.1.16, 1.2.1.79). Catalysed by succinate-semialdehyde dehydrogenase / glutarate-semialdehyde dehydrogenase: davD1, davD2, gabD2, araE.
* 2-Oxohept-3-enedioate => 2,4-Dihydroxyhept-2-enedioate. 2-Oxohept-3-enedioate + H2O <=> 2,4-Dihydroxyhept-2-enedioate (R04132, EC 4.2.1.-). Catalysed by 2-oxo-hept-3-ene-1,7-dioate hydratase: xylJ, tesE.
* 3-Hydroxyphenylacetate => 3,4-Dihydroxyphenylacetate. 3-Hydroxyphenylacetate + Oxygen + NADH + H+ <=> 3,4-Dihydroxyphenylacetate + NAD+ + H2O (R03299, EC 1.14.14.9). Catalysed by 4-hydroxyphenylacetate 3-monooxygenase: nphA1.
* 3,4-Dihydroxyphenylethyleneglycol <=> 3,4-Dihydroxymandelaldehyde. 3,4-Dihydroxyphenylethyleneglycol + NAD+ <=> 3,4-Dihydroxymandelaldehyde + NADH + H+ (R04880, EC 1.1.1.1). Catalysed by S-(hydroxymethyl)glutathione dehydrogenase / alcohol dehydrogenase: flhA3 (FIU93_22010).
